Organism: Mus musculus (translated from human by orthology)
Evidence: text mining, prediction, high-throughput screens or automatic expansion of pathway diagrams; not curated as such by hand

Text-mined or predicted regulation:
1. Transcription factors without a cited paper, each regulates transcription of [this gene product]: Cebpa, Ctcf, Egr1, Esr1, Gata3, Hnf4a, Stat1, Tfap2c, Znf263 [PAZAR, DoRothEA confidence D]; E2f7, Hbp1, Klf13, Mbd3, Mef2c, Mynn, Neurod1, Nrf1, Rfx5, Smad1, Smad5, Sp4, Zhx1 [ReMap, DoRothEA confidence D]; Spi1 [ARACNe-GTEx, PAZAR, DoRothEA confidence D]; Stat5a [ARACNe-GTEx, ReMap, DoRothEA confidence C]; Zbtb7a [ENCODE-proximal]

Target: Adamtsl4
Identifier: Q80T21
Protein name: ADAMTS-like protein 4